oxygenic photosynthesis

Organism: Olea europaea var. sylvestris
Source: Oeuropaea_sylvestrisCyc enzyme list, placed on PMN pathways by enzyme name (computationally predicted pathway/genome database)

Reaction steps:
[photosynthesis light reactions]
1. hν [cytosol] + 2 plastoquinone + 4 H+ [out] + 2 H2O [in] => 2 plastoquinol + 4 H+ [in] + dioxygen [in] (EC 1.10.3.9; PSII-RXN)
   enzyme: photosystem II, encoded by Oeu008581.1, Oeu008590.1, Oeu049524.1, Oeu004678.1, Oeu001811.1, Oeu010685.1, Oeu045555.1, Oeu058364.1, Oeu058365.1, Oeu058376.1, Oeu058378.1, Oeu013859.1, Oeu041788.1, Oeu012780.1, Oeu012829.1, Oeu062860.1, Oeu022564.2, Oeu058804.1, Oeu062846.2, Oeu035863.2, Oeu062861.1, Oeu030368.1, Oeu037600.1, Oeu062845.1, Oeu006301.1, Oeu022571.1, Oeu053042.1, Oeu028760.1, Oeu059637.1, Oeu032099.1, Oeu002853.1, Oeu028757.1, Oeu019844.1, Oeu028771.1, Oeu059002.1, Oeu041084.1, Oeu047079.2, Oeu025718.1
2. a plastoquinol + 2 oxidized plastocyanin [in] + 2 H+ [out] => a plastoquinone + 4 H+ [in] + 2 reduced plastocyanin [in] (EC 7.1.1.6; PLASTOQUINOL--PLASTOCYANIN-REDUCTASE-RXN)
   enzyme: plastoquinol-plastocyanin reductase, encoded by Oeu058363.1, Oeu019373.1, Oeu012808.1, Oeu027076.1, Oeu028777.1, Oeu029284.1, Oeu006770.1
3. hν [cytosol] + a reduced plastocyanin [in] + an oxidized ferredoxin [iron-sulfur] cluster [out] => an oxidized plastocyanin [in] + a reduced ferredoxin [iron-sulfur] cluster [out] (EC 1.97.1.12; RXN-15479)
   enzyme: photosystem I, encoded by Oeu008978.1, Oeu002356.1, Oeu037826.1, Oeu064416.2, Oeu058374.1, Oeu058375.1, Oeu012805.1, Oeu012831.1, Oeu012804.9, Oeu012833.1, Oeu062843.1, Oeu062858.1, Oeu054721.1, Oeu048498.1, Oeu050119.1, Oeu062833.1, Oeu008714.1, Oeu016708.1, Oeu006265.1, Oeu040090.1, Oeu028755.1, Oeu043656.1, Oeu028756.1, Oeu059958.1
4. NADP+ [out] + H+ [out] + 2 reduced ferredoxin [iron-sulfur] cluster [out] <=> 2 oxidized ferredoxin [iron-sulfur] cluster [out] + NADPH [out] (EC 1.18.1.2; 1.18.1.2-RXN)
   enzyme: ferredoxin-NADP+ reductase, encoded by Oeu062496.1, Oeu060306.1, Oeu028604.1, Oeu040081.1, Oeu020647.1
[Calvin-Benson-Bassham cycle]
5. glycerone phosphate + D-glyceraldehyde 3-phosphate <=> β-D-fructofuranose 1,6-bisphosphate (EC 4.1.2.13; F16ALDOLASE-RXN)
   enzyme: fructose-bisphosphate aldolase, encoded by Oeu046134.1, Oeu018720.1, Oeu019696.1, Oeu026628.1, Oeu020705.1, Oeu052897.1, Oeu055634.1, Oeu039824.1, Oeu032420.1, Oeu040532.1, Oeu059512.2, Oeu040533.2, Oeu031394.1, Oeu031395.1
   follows step 13
6. β-D-fructofuranose 1,6-bisphosphate + H2O => β-D-fructofuranose 6-phosphate + phosphate (EC 3.1.3.11; F16BDEPHOS-RXN; location: periplasm (sensu Gram-negative Bacteria), cytosol)
   enzyme: fructose-1,6-bisphosphatase, encoded by Oeu031094.1, Oeu063544.1, Oeu023265.1, Oeu014198.2, Oeu044377.1, Oeu009907.1, Oeu018339.1, Oeu018341.1, Oeu018343.1
7. β-D-fructofuranose 6-phosphate + D-glyceraldehyde 3-phosphate <=> D-erythrose 4-phosphate + D-xylulose 5-phosphate (EC 2.2.1.1; 2TRANSKETO-RXN)
   enzyme: transketolase, encoded by Oeu055502.1, Oeu005799.2, Oeu031334.1
8. D-xylulose 5-phosphate <=> D-ribulose 5-phosphate (EC 5.1.3.1; RIBULP3EPIM-RXN)
   enzyme: ribulose-phosphate 3-epimerase, encoded by Oeu052448.1, Oeu013646.2
   follows step 16
9. D-ribulose 5-phosphate + ATP => H+ + D-ribulose-1,5-bisphosphate + ADP (EC 2.7.1.19; PHOSPHORIBULOKINASE-RXN)
   enzyme: phosphoribulokinase, encoded by Oeu061069.1, Oeu002044.1
   follows step 17
10. D-ribulose-1,5-bisphosphate + CO2 + H2O => 2 3-phospho-D-glycerate + 2 H+ (EC 4.1.1.39; RIBULOSE-BISPHOSPHATE-CARBOXYLASE-RXN)
   enzyme: ribulose bisphosphate carboxylase, encoded by Oeu041730.1, Oeu039072.1, Oeu058368.1, Oeu058367.1, Oeu062862.1, Oeu058030.1, Oeu054727.1, Oeu062854.1, Oeu062841.8, Oeu062835.1, Oeu031819.1
11. 3-phospho-D-glycerate + ATP <=> 3-phospho-D-glyceroyl phosphate + ADP (EC 2.7.2.3; PHOSGLYPHOS-RXN)
   enzyme: phosphoglycerate kinase, encoded by Oeu043720.1, Oeu043722.1, Oeu034978.2, Oeu034980.1, Oeu027721.1, Oeu006854.1, Oeu064280.1, Oeu019724.1, Oeu045223.1
12. 3-phospho-D-glyceroyl phosphate + NADPH + H+ => D-glyceraldehyde 3-phosphate + phosphate + NADP+ (EC 1.2.1.13; 1.2.1.13-RXN)
   enzyme: glyceraldehyde-3-phosphate dehydrogenase, encoded by Oeu026112.1, Oeu043813.1, Oeu037584.1, Oeu017903.1, Oeu017902.1, Oeu048585.1, Oeu044616.2, Oeu019718.2, Oeu032638.1, Oeu020315.1, Oeu062428.1, Oeu038666.2
13. D-glyceraldehyde 3-phosphate <=> glycerone phosphate (EC 5.3.1.1; TRIOSEPISOMERIZATION-RXN)
   enzyme: triose-phosphate isomerase, encoded by Oeu020689.3, Oeu064375.3, Oeu048241.1, Oeu053907.1, Oeu046126.3
14. D-sedoheptulose 1,7-bisphosphate <=> glycerone phosphate + D-erythrose 4-phosphate (EC 4.1.2.13; SEDOBISALDOL-RXN)
   no enzyme is linked to this step in the database
15. H2O + D-sedoheptulose 1,7-bisphosphate => D-sedoheptulose 7-phosphate + phosphate (EC 3.1.3.37; SEDOHEPTULOSE-BISPHOSPHATASE-RXN)
   enzyme: sedoheptulose bisphosphatase, encoded by Oeu038996.2, Oeu006655.1
16. D-sedoheptulose 7-phosphate + D-glyceraldehyde 3-phosphate <=> D-ribose 5-phosphate + D-xylulose 5-phosphate (EC 2.2.1.1; 1TRANSKETO-RXN)
   enzyme: transketolase, encoded by Oeu055502.1, Oeu005799.2, Oeu031334.1
17. D-ribose 5-phosphate <=> D-ribulose 5-phosphate (EC 5.3.1.6; RIB5PISOM-RXN)
   enzyme: ribose-5-phosphate isomerase, encoded by Oeu064565.1, Oeu027463.2, Oeu063345.2, Oeu044665.1, Oeu044335.1, Oeu002659.5

Genes (149): Oeu008581.1, Oeu008590.1, Oeu049524.1, Oeu004678.1, Oeu001811.1, Oeu010685.1, Oeu045555.1, Oeu058364.1, Oeu058365.1, Oeu058376.1, Oeu058378.1, Oeu013859.1, Oeu041788.1, Oeu012780.1, Oeu012829.1, Oeu062860.1, Oeu022564.2, Oeu058804.1, Oeu062846.2, Oeu035863.2, Oeu062861.1, Oeu030368.1, Oeu037600.1, Oeu062845.1, Oeu006301.1, Oeu022571.1, Oeu053042.1, Oeu028760.1, Oeu059637.1, Oeu032099.1, Oeu002853.1, Oeu028757.1, Oeu019844.1, Oeu028771.1, Oeu059002.1, Oeu041084.1, Oeu047079.2, Oeu025718.1, Oeu058363.1, Oeu019373.1, Oeu012808.1, Oeu027076.1, Oeu028777.1, Oeu029284.1, Oeu006770.1, Oeu008978.1, Oeu002356.1, Oeu037826.1, Oeu064416.2, Oeu058374.1, Oeu058375.1, Oeu012805.1, Oeu012831.1, Oeu012804.9, Oeu012833.1, Oeu062843.1, Oeu062858.1, Oeu054721.1, Oeu048498.1, Oeu050119.1, Oeu062833.1, Oeu008714.1, Oeu016708.1, Oeu006265.1, Oeu040090.1, Oeu028755.1, Oeu043656.1, Oeu028756.1, Oeu059958.1, Oeu062496.1, Oeu060306.1, Oeu028604.1, Oeu040081.1, Oeu020647.1, Oeu046134.1, Oeu018720.1, Oeu019696.1, Oeu026628.1, Oeu020705.1, Oeu052897.1, Oeu055634.1, Oeu039824.1, Oeu032420.1, Oeu040532.1, Oeu059512.2, Oeu040533.2, Oeu031394.1, Oeu031395.1, Oeu031094.1, Oeu063544.1, Oeu023265.1, Oeu014198.2, Oeu044377.1, Oeu009907.1, Oeu018339.1, Oeu018341.1, Oeu018343.1, Oeu055502.1, Oeu005799.2, Oeu031334.1, Oeu052448.1, Oeu013646.2, Oeu061069.1, Oeu002044.1, Oeu041730.1, Oeu039072.1, Oeu058368.1, Oeu058367.1, Oeu062862.1, Oeu058030.1, Oeu054727.1, Oeu062854.1, Oeu062841.8, Oeu062835.1, Oeu031819.1, Oeu043720.1, Oeu043722.1, Oeu034978.2, Oeu034980.1, Oeu027721.1, Oeu006854.1, Oeu064280.1, Oeu019724.1, Oeu045223.1, Oeu026112.1, Oeu043813.1, Oeu037584.1, Oeu017903.1, Oeu017902.1, Oeu048585.1, Oeu044616.2, Oeu019718.2, Oeu032638.1, Oeu020315.1, Oeu062428.1, Oeu038666.2, Oeu020689.3, Oeu064375.3, Oeu048241.1, Oeu053907.1, Oeu046126.3, Oeu038996.2, Oeu006655.1, Oeu064565.1, Oeu027463.2, Oeu063345.2, Oeu044665.1, Oeu044335.1, Oeu002659.5

Identifier: PHOTOALL-PWY
Synonyms: C3 photosynthesis
Pathway class: Photosynthesis
Sub-pathways: Calvin-Benson-Bassham cycle; photosynthesis light reactions
Linked pathways: CO2 -> CO2 input
Expected taxonomic range: Glaucocystophyceae; Haptophyceae; Rhizaria; stramenopiles; Cryptophyta; Euglenozoa; Rhodophyta; Cyanobacteriota; Viridiplantae

Summary (from the reference record of this pathway):
Photosynthesis is a process in which energy from sunlight is harvested and used to fix CO2 into carbohydrates. Photosynthesis occurrs in bacteria, algae, phytoplankton and higher plants. During photosynthesis the solar energy is trapped by light-harvesting complexes, and used to split a donor molecule, generating high potential electrons that are channeled to NADP+, forming NADPH, which can be used to reduce CO2.

In oxygenic photosynthesis the donor molecule is water, resulting in the release of molecular dioxygen. Some bacteria perform anoxygenic photosynthesis, in which different donor molecules are used for production of high potential electrons. An example are phototrophic sufur bacteria, which use sulfide, releasing molecular sulfur as a by-product.

Photosynthesis is divided into two general subprocesses: the "light reactions" and the "dark reactions". The light reactions comprise the trapping of sunlight, the production of NADPH and ATP, and the release of molecular dioxygen (see photosynthesis light reactions).

The dark reactions, better known as the Calvin-Benson-Bassham cycle, comprise of the use of NADPH and ATP to fix CO2 and produce carbohydrates.
